Transport, Outer Membrane Porin in Lactobacillus psittaci DSM 15354
Subsystem of EMBL GEMs Lactobacillus psittaci DSM 15354, a genome-scale metabolic model of Lactobacillus psittaci DSM 15354. It holds 34 reactions.
The model file names no subsystems; reactions are grouped by the subsystem or pathway that their identifiers have in BiGG, VMH, KEGG or MetaCyc, so a group may be only a fragment of its pathway.

1. 23cAMP transport via diffusion (extracellular to periplasm) (23CAMPtex)
   2',3'-Cyclic AMP [extracellular space] ⇌ 2',3'-Cyclic AMP [periplasm]

2. 23cCMP transport via diffusion (extracellular to periplasm) (23CCMPtex)
   2',3'-Cyclic CMP [extracellular space] ⇌ 2',3'-Cyclic CMP [periplasm]

3. 23cGMP transport via diffusion (extracellular to periplasm) (23CGMPtex)
   2',3'-Cyclic GMP [extracellular space] ⇌ 2',3'-Cyclic GMP [periplasm]

4. 23cUMP transport via diffusion (extracellular to periplasm) (23CUMPtex)
   2',3'-Cyclic UMP [extracellular space] ⇌ 2',3'-Cyclic UMP [periplasm]

5. LalaDgluMdapDala (pentapeptide) transport via diffusion (extracellular to periplasm) (4PEPTtex)
   L-alanine-D-glutamate-meso-2,6-diaminoheptanedioate-D-alanine [extracellular space] ⇌ L-alanine-D-glutamate-meso-2,6-diaminoheptanedioate-D-alanine [periplasm]

6. Aminoimidazole riboside transport via diffusion extracellular to periplasm (AIRStex)
   Aminoimidazole-riboside [extracellular space] ⇌ Aminoimidazole-riboside [periplasm]

7. L-alanine transport via diffusion (extracellular to periplasm) (ALAtex)
   L-Alanine [extracellular space] ⇌ L-Alanine [periplasm]

8. GlcNAc-anhMurNAc transport via diffusion (extracellular to periplasm) (ANHGMtex)
   N-Acetyl-D-glucosamine(anhydrous)N-Acetylmuramic acid [extracellular space] ⇌ N-Acetyl-D-glucosamine(anhydrous)N-Acetylmuramic acid [periplasm]

9. L-aspartate transport via diffusion (extracellular to periplasm) (ASPtex)
   L-Aspartate [extracellular space] ⇌ L-Aspartate [periplasm]

10. Beta-alanine transport via diffusion (extracellular to periplasm) (BALAtex)
   Beta-Alanine [extracellular space] ⇌ Beta-Alanine [periplasm]

11. Calcium (Ca+2) transport via diffusion (extracellular to periplasm) (CA2tex), EC 3.6.3.8
   Calcium [extracellular space] ⇌ Calcium [periplasm]

12. Cadmium (Cd+2) transport via diffusion (extracellular to periplasm) (CD2tex)
   Cadmium [extracellular space] ⇌ Cadmium [periplasm]

13. Chloride (Cl-1) transport via diffusion (extracellular to periplasm) (CLtex)
   Chloride [extracellular space] ⇌ Chloride [periplasm]

14. Cobalt (Co+2) transport via diffusion (extracellular to periplasm) (COBALT2tex)
   Co2+ [extracellular space] ⇌ Co2+ [periplasm]

15. Copper (Cu+1) transport via diffusion (extracellular to periplasm) (CUtex)
   Cu+ [extracellular space] ⇌ Cu+ [periplasm]

16. Decanoate transport via diffusion (extracellular to periplasm) (DCAtex)
   Decanoate (n-C10:0) [extracellular space] ⇌ Decanoate (n-C10:0) [periplasm]

17. D-serine transport via diffusion (extracellular to periplasm) (DSERtex)
   D-Serine [extracellular space] ⇌ D-Serine [periplasm]

18. Formaldehyde transport via diffusion (extracellular to periplasm) (FALDtex)
   Formaldehyde [extracellular space] ⇌ Formaldehyde [periplasm]

19. Iron (II) transport via diffusion (extracellular to periplasm) (FE2tex)
   Fe2+ [extracellular space] ⇌ Fe2+ [periplasm]

20. Glycine transport via diffusion (extracellular to periplasm) (GLYtex)
   Glycine [extracellular space] ⇌ Glycine [periplasm]

21. Guanosine transport via diffusion (extracellular to periplasm) (GSNtex)
   Guanosine [extracellular space] ⇌ Guanosine [periplasm]

22. H2O transport via diffusion (extracellular to periplasm) (H2Otex)
   H2O [extracellular space] ⇌ H2O [periplasm]
   Genes: none (spontaneous)

23. L-histidine transport via diffusion (extracellular to periplasm) (HIStex)
   L-Histidine [extracellular space] ⇌ L-Histidine [periplasm]

24. Hexanoate transport via diffusion (extracellular to periplasm) (HXAtex)
   Hexanoate (n-C6:0) [extracellular space] ⇌ Hexanoate (n-C6:0) [periplasm]

25. Citrate transport via diffusion extracellular to periplasm (ICITtex)
   Isocitrate [extracellular space] ⇌ Isocitrate [periplasm]

26. Potassium transport via diffusion (extracellular to periplasm) (Ktex)
   Potassium [extracellular space] ⇌ Potassium [periplasm]

27. Melibiose transport via diffusion (extracellular to periplasm) (MELIBtex)
   Melibiose [extracellular space] ⇌ Melibiose [periplasm]

28. Magnesium (Mg+2) transport via diffusion (extracellular to periplasm) (MG2tex)
   Magnesium [extracellular space] ⇌ Magnesium [periplasm]

29. Ammonia transport via diffusion (extracellular to periplasm) (NH4tex)
   Ammonium [extracellular space] ⇌ Ammonium [periplasm]
   Genes: none (spontaneous)

30. Nickel transport via diffusion (extracellular to periplasm) (NI2tex)
   Nickel [extracellular space] ⇌ Nickel [periplasm]

31. Nitrite transport via diffusion (extracellular to periplasm) (NO2tex)
   Nitrite [extracellular space] ⇌ Nitrite [periplasm]

32. Octanoate transport via diffusion (extracellular to periplasm) (OCTAtex)
   Octanoate (n-C8:0) [extracellular space] ⇌ Octanoate (n-C8:0) [periplasm]

33. Ornithine transport via diffusion (extracellular to periplasm) (ORNtex)
   Ornithine [extracellular space] ⇌ Ornithine [periplasm]

34. L-tyrosine transport via diffusion (extracellular to periplasm) (TYRtex)
   L-Tyrosine [extracellular space] ⇌ L-Tyrosine [periplasm]